Predicted complex SPRYD7-VWA5B2
Organism: Homo sapiens
Complex Portal accession: CPX-24047

Components:
1. SPRYD7 (SPRY domain-containing protein 7, UniProt Q5W111)
2. VWA5B2 (von Willebrand factor A domain-containing protein 5B2, UniProt Q8N398)

hu.MAP: huMAP3_03986.1
Evidence: machine learning method evidence used in automatic assertion (ECO:0008004)